Organism: Solanum tuberosum
Source: PotatoCyc table of 20230103 (computationally predicted pathway/genome database)

Reactions in order:
1. glycerone phosphate + NAD(P)H + H+ => sn-glycerol 3-phosphate + NAD(P)+ (EC 1.1.1.94)
   no enzyme is linked to this step in the database
2. an acyl-[acyl-carrier protein] + sn-glycerol 3-phosphate => a 2-lysophosphatidate + a soluble [acyl-carrier protein] (EC 2.3.1.15)
   enzyme: acyl-acp:sn-glycerol-3-phosphate 1-O-acyltransferase, encoded by Soltu.DM.01G051690, Soltu.DM.01G051700, Soltu.DM.02G032230, Soltu.DM.04G001150, Soltu.DM.04G007640, Soltu.DM.05G023060, Soltu.DM.07G022050, Soltu.DM.08G022270, Soltu.DM.08G029070, Soltu.DM.09G000490, Soltu.DM.10G023070, Soltu.DM.10G023080, Soltu.DM.10G023110, Soltu.DM.10G023120, Soltu.DM.10G023130, Soltu.DM.10G023140
3. a 2-lysophosphatidate + an acyl-[acyl-carrier protein] => a phosphatidate + a soluble [acyl-carrier protein] (EC 2.3.1.51)
   no enzyme is linked to this step in the database
4. CTP + a phosphatidate + H+ => a CDP-diacylglycerol + diphosphate (EC 2.7.7.41)
   enzyme: CTP:phosphatidate cytidyltransferase, encoded by Soltu.DM.01G031580, Soltu.DM.02G021650, Soltu.DM.03G000490, Soltu.DM.07G026650, Soltu.DM.09G025740

Genes (21): Soltu.DM.01G051690, Soltu.DM.01G051700, Soltu.DM.02G032230, Soltu.DM.04G001150, Soltu.DM.04G007640, Soltu.DM.05G023060, Soltu.DM.07G022050, Soltu.DM.08G022270, Soltu.DM.08G029070, Soltu.DM.09G000490, Soltu.DM.10G023070, Soltu.DM.10G023080, Soltu.DM.10G023110, Soltu.DM.10G023120, Soltu.DM.10G023130, Soltu.DM.10G023140, Soltu.DM.01G031580, Soltu.DM.02G021650, Soltu.DM.03G000490, Soltu.DM.07G026650, Soltu.DM.09G025740

Pathway name: CDP-diacylglycerol biosynthesis II

Identifier: PWY0-1319
Pathway class: CDP-diacylglycerol Biosynthesis
Part of: phosphatidylglycerol biosynthesis I (plastidic)
Linked pathways: glycerone phosphate -> glycolysis I (from glucose 6-phosphate); a CDP-diacylglycerol -> cardiolipin biosynthesis I -> phosphatidylserine and phosphatidylethanolamine biosynthesis I
Evidence in the reference record: experimental

Summary (from the reference record of this pathway):
This pathway occurs in the plastid. It supplies CDP-diacylglycerol for phosphatidylglycerol biosynthesis. Plastid envelop and thylakoid membranes are predominated by glycolipids. Phosphatidylglycerol is the the only phospholipid found in chloroplast thylakoids, and is critical for the structural and functional integrity of the thylakoid membranes. Note that this pathway is different from CDP-diacylglycerol biosynthesis I. For the two acyl transfer reactions, the acyl donors are acyl-ACP, not acyl-CoA. In this pathway, phosphatidylglycerol is assembled de novo from the newly synthesized fatty acids (acyl-ACPs) within the plastid. It is also referred as the prokaryotic pathway. In Arabidopsis, this pathway accounts for about 85% of phosphatidylglycerol in the plastid.
